A KEGG organism pathway
Organism: Sphingomonas qomolangmaensis (Prokaryotes > Bacteria > Alphaproteobacteria > Sphingomonas)
Genes are placed on KEGG's reference pathway by orthology. The organism may not use every step.

Reaction sequence 1
1. Acetyl-[acyl-carrier protein] + Malonyl-[acyl-carrier protein] => Acetoacetyl-[acp]. Acetyl-[acyl-carrier protein] + Malonyl-[acyl-carrier protein] <=> Acetoacetyl-[acp] + CO2 + Acyl-carrier protein (R04355, EC 2.3.1.179). Catalysed by 3-oxoacyl-[acyl-carrier-protein] synthase II: fabF (NMP03_04010).
2. Acetoacetyl-[acp] <=> (3R)-3-Hydroxybutanoyl-[acyl-carrier protein]. (3R)-3-Hydroxybutanoyl-[acyl-carrier protein] + NADP+ <=> Acetoacetyl-[acp] + NADPH + H+ (R04533, EC 1.1.1.100). Catalysed by 3-oxoacyl-[acyl-carrier protein] reductase: fabG (NMP03_03995), NMP03_16055.
3. (3R)-3-Hydroxybutanoyl-[acyl-carrier protein] <=> But-2-enoyl-[acyl-carrier protein]. (3R)-3-Hydroxybutanoyl-[acyl-carrier protein] <=> But-2-enoyl-[acyl-carrier protein] + H2O (R04428, EC 4.2.1.59). Catalysed by 3-hydroxyacyl-[acyl-carrier-protein] dehydratase: fabZ (NMP03_04175).
4. But-2-enoyl-[acyl-carrier protein] <=> Butyryl-[acp]. Butyryl-[acp] + NAD+ <=> But-2-enoyl-[acyl-carrier protein] + NADH + H+ (R04429, EC 1.3.1.9). Catalysed by enoyl-[acyl-carrier protein] reductase I: fabI (NMP03_11570); enoyl-[acyl-carrier protein] reductase II: NMP03_11865. Alternatively: Butyryl-[acp] + NADP+ <=> But-2-enoyl-[acyl-carrier protein] + NADPH + H+ (R04430, EC 1.3.1.10). Catalysed by enoyl-[acyl-carrier protein] reductase I: fabI.
5. Butyryl-[acp] + Malonyl-[acyl-carrier protein] => 3-Oxohexanoyl-[acp]. Butyryl-[acp] + Malonyl-[acyl-carrier protein] <=> 3-Oxohexanoyl-[acp] + CO2 + Acyl-carrier protein (R04952, EC 2.3.1.179). Catalysed by 3-oxoacyl-[acyl-carrier-protein] synthase II: fabF.
6. 3-Oxohexanoyl-[acp] <=> (3R)-3-Hydroxyhexanoyl-[acyl-carrier protein]. (3R)-3-Hydroxyhexanoyl-[acyl-carrier protein] + NADP+ <=> 3-Oxohexanoyl-[acp] + NADPH + H+ (R04953, EC 1.1.1.100). Catalysed by 3-oxoacyl-[acyl-carrier protein] reductase: fabG, NMP03_16055.
7. (3R)-3-Hydroxyhexanoyl-[acyl-carrier protein] <=> trans-Hex-2-enoyl-[acp]. (3R)-3-Hydroxyhexanoyl-[acyl-carrier protein] <=> trans-Hex-2-enoyl-[acp] + H2O (R04954, EC 4.2.1.59). Catalysed by 3-hydroxyacyl-[acyl-carrier-protein] dehydratase: fabZ.
8. trans-Hex-2-enoyl-[acp] <=> Hexanoyl-[acp]. Hexanoyl-[acp] + NAD+ <=> trans-Hex-2-enoyl-[acp] + NADH + H+ (R04955, EC 1.3.1.9). Catalysed by enoyl-[acyl-carrier protein] reductase I: fabI; enoyl-[acyl-carrier protein] reductase II: NMP03_11865. Alternatively: Hexanoyl-[acp] + NADP+ <=> trans-Hex-2-enoyl-[acp] + NADPH + H+ (R04956, EC 1.3.1.10). Catalysed by enoyl-[acyl-carrier protein] reductase I: fabI.
9. Hexanoyl-[acp] + Malonyl-[acyl-carrier protein] => 3-Oxooctanoyl-[acp]. Hexanoyl-[acp] + Malonyl-[acyl-carrier protein] <=> 3-Oxooctanoyl-[acp] + CO2 + Acyl-carrier protein (R04957, EC 2.3.1.179). Catalysed by 3-oxoacyl-[acyl-carrier-protein] synthase II: fabF.
10. 3-Oxooctanoyl-[acp] <=> (3R)-3-Hydroxyoctanoyl-[acyl-carrier protein]. (3R)-3-Hydroxyoctanoyl-[acyl-carrier protein] + NADP+ <=> 3-Oxooctanoyl-[acp] + NADPH + H+ (R04536, EC 1.1.1.100). Catalysed by 3-oxoacyl-[acyl-carrier protein] reductase: fabG, NMP03_16055.
11. (3R)-3-Hydroxyoctanoyl-[acyl-carrier protein] <=> trans-Oct-2-enoyl-[acp]. (3R)-3-Hydroxyoctanoyl-[acyl-carrier protein] <=> trans-Oct-2-enoyl-[acp] + H2O (R04537, EC 4.2.1.59). Catalysed by 3-hydroxyacyl-[acyl-carrier-protein] dehydratase: fabZ.
12. trans-Oct-2-enoyl-[acp] <=> Octanoyl-[acp]. Octanoyl-[acp] + NAD+ <=> trans-Oct-2-enoyl-[acp] + NADH + H+ (R04958, EC 1.3.1.9). Catalysed by enoyl-[acyl-carrier protein] reductase I: fabI; enoyl-[acyl-carrier protein] reductase II: NMP03_11865. Alternatively: Octanoyl-[acp] + NADP+ <=> trans-Oct-2-enoyl-[acp] + NADPH + H+ (R04959, EC 1.3.1.10). Catalysed by enoyl-[acyl-carrier protein] reductase I: fabI.
13. Octanoyl-[acp] + Malonyl-[acyl-carrier protein] => 3-Oxodecanoyl-[acp]. Octanoyl-[acp] + Malonyl-[acyl-carrier protein] <=> 3-Oxodecanoyl-[acp] + CO2 + Acyl-carrier protein (R04960, EC 2.3.1.179). Catalysed by 3-oxoacyl-[acyl-carrier-protein] synthase II: fabF.
14. 3-Oxodecanoyl-[acp] <=> (3R)-3-Hydroxydecanoyl-[acyl-carrier protein]. (3R)-3-Hydroxydecanoyl-[acyl-carrier protein] + NADP+ <=> 3-Oxodecanoyl-[acp] + NADPH (R04534, EC 1.1.1.100). Catalysed by 3-oxoacyl-[acyl-carrier protein] reductase: fabG, NMP03_16055.
15. (3R)-3-Hydroxydecanoyl-[acyl-carrier protein] <=> trans-Dec-2-enoyl-[acp]. (3R)-3-Hydroxydecanoyl-[acyl-carrier protein] <=> trans-Dec-2-enoyl-[acp] + H2O (R04535, EC 4.2.1.59). Catalysed by 3-hydroxyacyl-[acyl-carrier-protein] dehydratase: fabZ.
16. trans-Dec-2-enoyl-[acp] <=> Decanoyl-[acp]. Decanoyl-[acp] + NAD+ <=> trans-Dec-2-enoyl-[acp] + NADH + H+ (R04961, EC 1.3.1.9). Catalysed by enoyl-[acyl-carrier protein] reductase I: fabI; enoyl-[acyl-carrier protein] reductase II: NMP03_11865. Alternatively: Decanoyl-[acp] + NADP+ <=> trans-Dec-2-enoyl-[acp] + NADPH + H+ (R04962, EC 1.3.1.10). Catalysed by enoyl-[acyl-carrier protein] reductase I: fabI.
17. Decanoyl-[acp] + Malonyl-[acyl-carrier protein] => 3-Oxododecanoyl-[acp]. Decanoyl-[acp] + Malonyl-[acyl-carrier protein] <=> 3-Oxododecanoyl-[acp] + CO2 + Acyl-carrier protein (R04963, EC 2.3.1.179). Catalysed by 3-oxoacyl-[acyl-carrier-protein] synthase II: fabF.
18. 3-Oxododecanoyl-[acp] <=> (3R)-3-Hydroxydodecanoyl-[acyl-carrier protein]. (3R)-3-Hydroxydodecanoyl-[acyl-carrier protein] + NADP+ <=> 3-Oxododecanoyl-[acp] + NADPH + H+ (R04964, EC 1.1.1.100). Catalysed by 3-oxoacyl-[acyl-carrier protein] reductase: fabG, NMP03_16055.
19. (3R)-3-Hydroxydodecanoyl-[acyl-carrier protein] <=> trans-Dodec-2-enoyl-[acp]. (3R)-3-Hydroxydodecanoyl-[acyl-carrier protein] <=> trans-Dodec-2-enoyl-[acp] + H2O (R04965, EC 4.2.1.59). Catalysed by 3-hydroxyacyl-[acyl-carrier-protein] dehydratase: fabZ.
20. trans-Dodec-2-enoyl-[acp] <=> Dodecanoyl-[acyl-carrier protein]. Dodecanoyl-[acyl-carrier protein] + NAD+ <=> trans-Dodec-2-enoyl-[acp] + NADH + H+ (R04724, EC 1.3.1.9). Catalysed by enoyl-[acyl-carrier protein] reductase I: fabI; enoyl-[acyl-carrier protein] reductase II: NMP03_11865. Alternatively: Dodecanoyl-[acyl-carrier protein] + NADP+ <=> trans-Dodec-2-enoyl-[acp] + NADPH + H+ (R04725, EC 1.3.1.10). Catalysed by enoyl-[acyl-carrier protein] reductase I: fabI.
21. Dodecanoyl-[acyl-carrier protein] + Malonyl-[acyl-carrier protein] => 3-Oxotetradecanoyl-[acp]. Dodecanoyl-[acyl-carrier protein] + Malonyl-[acyl-carrier protein] <=> 3-Oxotetradecanoyl-[acp] + CO2 + Acyl-carrier protein (R04726, EC 2.3.1.179). Catalysed by 3-oxoacyl-[acyl-carrier-protein] synthase II: fabF.
22. 3-Oxotetradecanoyl-[acp] <=> (3R)-3-Hydroxytetradecanoyl-[acyl-carrier protein]. (3R)-3-Hydroxytetradecanoyl-[acyl-carrier protein] + NADP+ <=> 3-Oxotetradecanoyl-[acp] + NADPH + H+ (R04566, EC 1.1.1.100). Catalysed by 3-oxoacyl-[acyl-carrier protein] reductase: fabG, NMP03_16055.
23. (3R)-3-Hydroxytetradecanoyl-[acyl-carrier protein] <=> trans-Tetradec-2-enoyl-[acp]. (3R)-3-Hydroxytetradecanoyl-[acyl-carrier protein] <=> trans-Tetradec-2-enoyl-[acp] + H2O (R04568, EC 4.2.1.59). Catalysed by 3-hydroxyacyl-[acyl-carrier-protein] dehydratase: fabZ.
24. trans-Tetradec-2-enoyl-[acp] <=> Tetradecanoyl-[acp]. Tetradecanoyl-[acp] + NAD+ <=> trans-Tetradec-2-enoyl-[acp] + NADH + H+ (R04966, EC 1.3.1.9). Catalysed by enoyl-[acyl-carrier protein] reductase I: fabI; enoyl-[acyl-carrier protein] reductase II: NMP03_11865. Alternatively: Tetradecanoyl-[acp] + NADP+ <=> trans-Tetradec-2-enoyl-[acp] + NADPH + H+ (R04967, EC 1.3.1.10). Catalysed by enoyl-[acyl-carrier protein] reductase I: fabI.
25. Tetradecanoyl-[acp] + Malonyl-[acyl-carrier protein] => 3-Oxohexadecanoyl-[acp]. Tetradecanoyl-[acp] + Malonyl-[acyl-carrier protein] <=> 3-Oxohexadecanoyl-[acp] + CO2 + Acyl-carrier protein (R04968, EC 2.3.1.179). Catalysed by 3-oxoacyl-[acyl-carrier-protein] synthase II: fabF.
26. 3-Oxohexadecanoyl-[acp] <=> (3R)-3-Hydroxypalmitoyl-[acyl-carrier protein]. (3R)-3-Hydroxypalmitoyl-[acyl-carrier protein] + NADP+ <=> 3-Oxohexadecanoyl-[acp] + NADPH + H+ (R04543, EC 1.1.1.100). Catalysed by 3-oxoacyl-[acyl-carrier protein] reductase: fabG, NMP03_16055.
27. (3R)-3-Hydroxypalmitoyl-[acyl-carrier protein] <=> trans-Hexadec-2-enoyl-[acp]. (3R)-3-Hydroxypalmitoyl-[acyl-carrier protein] <=> trans-Hexadec-2-enoyl-[acp] + H2O (R04544, EC 4.2.1.59). Catalysed by 3-hydroxyacyl-[acyl-carrier-protein] dehydratase: fabZ.
28. trans-Hexadec-2-enoyl-[acp] <=> Hexadecanoyl-[acp]. Hexadecanoyl-[acp] + NAD+ <=> trans-Hexadec-2-enoyl-[acp] + NADH + H+ (R04969, EC 1.3.1.9). Catalysed by enoyl-[acyl-carrier protein] reductase I: fabI; enoyl-[acyl-carrier protein] reductase II: NMP03_11865. Alternatively: Hexadecanoyl-[acp] + NADP+ <=> trans-Hexadec-2-enoyl-[acp] + NADPH + H+ (R04970, EC 1.3.1.10). Catalysed by enoyl-[acyl-carrier protein] reductase I: fabI.

Reaction sequence 2 (genes listed for only part of it)
1. Acetyl-CoA <=> Malonyl-CoA. ATP + Acetyl-CoA + HCO3- <=> ADP + Orthophosphate + Malonyl-CoA (R00742, EC 6.4.1.2). Catalysed by acetyl-CoA carboxylase, biotin carboxylase subunit: accC (NMP03_08320); acetyl-CoA carboxylase carboxyl transferase subunit alpha: NMP03_08580; acetyl-CoA carboxylase carboxyl transferase subunit beta: accD (NMP03_05740); acetyl-CoA carboxylase biotin carboxyl carrier protein: accB (NMP03_08315).
2. Malonyl-CoA => Malonyl-[acyl-carrier protein]. Malonyl-CoA + Acyl-carrier protein <=> CoA + Malonyl-[acyl-carrier protein] (R01626, EC 2.3.1.39). Catalysed by [acyl-carrier-protein] S-malonyltransferase: fabD (NMP03_03990).
3. From the substrate of step 1: Acetyl-CoA => Acetyl-[acyl-carrier protein]. Reaction R01624. No gene is listed for this step.
4. Acetyl-[acyl-carrier protein] + Malonyl-[acyl-carrier protein] => Acetoacetyl-[acp]. Reaction R04355 (fabF), as in step 1 of reaction sequence 1.
* Alternative to steps 3-4: Acetyl-CoA + Malonyl-[acyl-carrier protein] => Acetoacetyl-[acp]. Acetyl-CoA + Malonyl-[acyl-carrier protein] <=> Acetoacetyl-[acp] + CoA + CO2 (R10707, EC 2.3.1.180). Catalysed by 3-oxoacyl-[acyl-carrier-protein] synthase III: NMP03_12325.

Further reactions
* Hexadecanoic acid => Palmitoyl-CoA. ATP + Hexadecanoic acid + CoA <=> AMP + Palmitoyl-CoA + Diphosphate (R01280, EC 6.2.1.3). Catalysed by long-chain-fatty-acid---CoA ligase: NMP03_00095, NMP03_00590.
* Acyl-[acyl-carrier protein] + Malonyl-[acyl-carrier protein] => 3-Oxoacyl-[acyl-carrier protein]. Acyl-[acyl-carrier protein] + Malonyl-[acyl-carrier protein] <=> 3-Oxoacyl-[acyl-carrier protein] + CO2 + Acyl-carrier protein (R02768, EC 2.3.1.179). Catalysed by 3-oxoacyl-[acyl-carrier-protein] synthase II: fabF.
* 3-Oxoacyl-[acyl-carrier protein] <=> (3R)-3-Hydroxyacyl-[acyl-carrier protein]. (3R)-3-Hydroxyacyl-[acyl-carrier protein] + NADP+ <=> 3-Oxoacyl-[acyl-carrier protein] + NADPH + H+ (R02767, EC 1.1.1.100). Catalysed by 3-oxoacyl-[acyl-carrier protein] reductase: fabG, NMP03_16055.
* (3R)-3-Hydroxyacyl-[acyl-carrier protein] <=> trans-2,3-Dehydroacyl-[acyl-carrier protein]. (3R)-3-Hydroxyacyl-[acyl-carrier protein] <=> trans-2,3-Dehydroacyl-[acyl-carrier protein] + H2O (R10208, EC 4.2.1.59). Catalysed by 3-hydroxyacyl-[acyl-carrier-protein] dehydratase: fabZ.
* trans-2,3-Dehydroacyl-[acyl-carrier protein] <=> Acyl-[acyl-carrier protein]. Acyl-[acyl-carrier protein] + NAD+ <=> trans-2,3-Dehydroacyl-[acyl-carrier protein] + NADH + H+ (R01403, EC 1.3.1.9). Catalysed by enoyl-[acyl-carrier protein] reductase I: fabI; enoyl-[acyl-carrier protein] reductase II: NMP03_11865.
* trans-2,3-Dehydroacyl-[acyl-carrier protein] <=> Acyl-[acyl-carrier protein]. Acyl-[acyl-carrier protein] + NADP+ <=> trans-2,3-Dehydroacyl-[acyl-carrier protein] + NADPH + H+ (R01404, EC 1.3.1.10). Catalysed by enoyl-[acyl-carrier protein] reductase I: fabI.
* Hexadecanoyl-[acp] + Malonyl-[acyl-carrier protein] => 3-Oxostearoyl-[acp]. Hexadecanoyl-[acp] + Malonyl-[acyl-carrier protein] <=> 3-Oxostearoyl-[acp] + Acyl-carrier protein + CO2 (R07762, EC 2.3.1.179). Catalysed by 3-oxoacyl-[acyl-carrier-protein] synthase II: fabF.
* 3-Oxostearoyl-[acp] <=> (3R)-3-Hydroxyoctadecanoyl-[acyl-carrier protein]. 3-Oxostearoyl-[acp] + NADPH + H+ <=> (3R)-3-Hydroxyoctadecanoyl-[acyl-carrier protein] + NADP+ (R07763, EC 1.1.1.100). Catalysed by 3-oxoacyl-[acyl-carrier protein] reductase: fabG, NMP03_16055.
* (3R)-3-Hydroxyoctadecanoyl-[acyl-carrier protein] <=> (2E)-Octadecenoyl-[acp]. (3R)-3-Hydroxyoctadecanoyl-[acyl-carrier protein] <=> (2E)-Octadecenoyl-[acp] + H2O (R07764, EC 2.3.1.-, 4.2.1.-). Catalysed by 3-hydroxyacyl-[acyl-carrier-protein] dehydratase: fabZ.
* (2E)-Octadecenoyl-[acp] <=> Octadecanoyl-[acyl-carrier protein]. (2E)-Octadecenoyl-[acp] + NADH + H+ <=> Octadecanoyl-[acyl-carrier protein] + NAD+ (R07765, EC 1.3.1.9). Catalysed by enoyl-[acyl-carrier protein] reductase I: fabI; enoyl-[acyl-carrier protein] reductase II: NMP03_11865.
* Long-chain fatty acid => Long-chain acyl-CoA. ATP + Long-chain fatty acid + CoA <=> AMP + Diphosphate + Long-chain acyl-CoA (R00390, EC 6.2.1.3). Catalysed by long-chain-fatty-acid---CoA ligase: NMP03_00095, NMP03_00590.

Other genes on the map
* NMP03_04005: acyl carrier protein [K02078]
* NMP03_07895: acyl carrier protein [K02078]

Name of this pathway: Fatty acid biosynthesis - Sphingomonas qomolangmaensis
KEGG pathway sqo00061
Class: Metabolism > Lipid metabolism

Modules complete in this genome
* beta-Oxidation, acyl-CoA synthesis (M00086)
* Fatty acid biosynthesis, initiation (M00082)
* Fatty acid biosynthesis, elongation (M00083)
